Pathway: Oxidative phosphorylation - Scylla paramamosain (green mud crab)
KEGG pathway sprm00190
Organism: Scylla paramamosain (green mud crab) (Eukaryotes > Animals > other Arthropods > Crustaceans)
Derived from the reference map by orthology, which does not show that the pathway is active here.
Only part of this genome's gene assignments is listed here.
Class: Metabolism > Energy metabolism

Reactions
* Succinate + Quinone => Fumarate + Hydroquinone. Quinone + Succinate <=> Hydroquinone + Fumarate (R02164, EC 1.3.5.1). Catalysed by succinate dehydrogenase (ubiquinone) iron-sulfur subunit: SdhB (135093990); succinate dehydrogenase (ubiquinone) cytochrome b560 subunit: SdhC (135106324); succinate dehydrogenase (ubiquinone) membrane anchor subunit: SdhD (135113119).
* Ubiquinone + NADH + H+ => Ubiquinol + NAD+. Ubiquinone + NADH + H+ + 4 H+ <=> Ubiquinol + NAD+ + 4 H+ (R11945, EC 7.1.1.2). Catalysed by NADH-ubiquinone oxidoreductase chain 1: ND1 (7768780); NADH-ubiquinone oxidoreductase chain 3: ND3 (7768774); NADH-ubiquinone oxidoreductase chain 4: ND4 (7768776); NADH-ubiquinone oxidoreductase chain 4L: ND4L (7768777); NADH-ubiquinone oxidoreductase chain 6: ND6 (7768778); NADH dehydrogenase (ubiquinone) Fe-S protein 1: ND-75 (135105164); NADH dehydrogenase (ubiquinone) Fe-S protein 2: ND-49 (135112596); NADH dehydrogenase (ubiquinone) Fe-S protein 3: ND-30 (135100100); NADH dehydrogenase (ubiquinone) Fe-S protein 8: ND-23 (135089681); NADH dehydrogenase (ubiquinone) flavoprotein 1: ND-51 (135103717); NADH dehydrogenase (ubiquinone) flavoprotein 2: ND-24 (135095765).
* Ubiquinone + Succinate <=> Ubiquinol + Fumarate (R13223, EC 1.3.5.1). Catalysed by succinate dehydrogenase (ubiquinone) iron-sulfur subunit: SdhB.

Other genes on the map
* CYTB (7768779): ubiquinol-cytochrome c reductase cytochrome b subunit [K00412]
* Cyt-c1 (135113599): ubiquinol-cytochrome c reductase cytochrome c1 subunit [K00413]
* 135107868: ubiquinol-cytochrome c reductase core subunit 2 [K00415]
* 135102969: ubiquinol-cytochrome c reductase subunit 6 [K00416]
* 135094376: cytochrome b-c1 complex subunit 7-like [K00417]
* UQCR-Q (135091797): ubiquinol-cytochrome c reductase subunit 8 [K00418]
* ATP8 (7768771): F-type H+-transporting ATPase subunit 8 [K02125]
* ATP6 (7768772): F-type H+-transporting ATPase subunit a [K02126]
* ATPsynB (135115395): F-type H+-transporting ATPase subunit b [K02127]
* ATPsynC (135109744): F-type H+-transporting ATPase subunit c [K02128]
* ATPsynE (135104291): F-type H+-transporting ATPase subunit e [K02129]
* ATPsynF (135110516): F-type H+-transporting ATPase subunit f [K02130]
* blw (135109385): F-type H+-transporting ATPase subunit alpha [K02132]
* ATPsynbeta (135107856): F-type H+-transporting ATPase subunit beta [K02133; EC 7.1.2.2]
* ATPsyndelta (135104096): F-type H+-transporting ATPase subunit delta [K02134]
* ATPsyngamma (135110897): F-type H+-transporting ATPase subunit gamma [K02136]
* ATPsynO (135091794): F-type H+-transporting ATPase subunit O [K02137]
* 135112377: F-type H+-transporting ATPase subunit d [K02138]
* 135104176: F-type H+-transporting ATPase subunit g [K02140]
* VhaSFD (135111491): V-type H+-transporting ATPase subunit H [K02144]
* 135113676: V-type H+-transporting ATPase subunit A [K02145; EC 7.1.2.2]
* VhaAC39-1 (135105140): V-type H+-transporting ATPase subunit d [K02146]
* Vha55 (135091687): V-type H+-transporting ATPase subunit B [K02147]
* Vha44 (135109754): V-type H+-transporting ATPase subunit C [K02148]
* 135094744: V-type H+-transporting ATPase subunit D [K02149]
* Vha26 (135115453): V-type H+-transporting ATPase subunit E [K02150]
* Vha14-1 (135107863): V-type H+-transporting ATPase subunit F [K02151]
* Vha13 (135096280): V-type H+-transporting ATPase subunit G [K02152]
* COX1 (7768783): cytochrome c oxidase subunit 1 [K02256; EC 7.1.1.9]
* Cox10 (135105568): heme o synthase [K02257; EC 2.5.1.141]
* Cox11 (135095681): cytochrome c oxidase assembly protein subunit 11 [K02258]
* Cox17 (135093259): cytochrome c oxidase assembly protein subunit 17 [K02260]
* COX3 (7768773): cytochrome c oxidase subunit 3 [K02262]
* 135108402: cytochrome c oxidase subunit 4 [K02263]
* COX5A (135105105): cytochrome c oxidase subunit 5a [K02264]
* 135101183: cytochrome c oxidase subunit 5b [K02265]
* levy (135094152): cytochrome c oxidase subunit 6a [K02266]
* COX6B (135090302): cytochrome c oxidase subunit 6b [K02267]
* VhaPPA1-1 (135113401): V-type H+-transporting ATPase 21kDa proteolipid subunit [K03661]
* ND-18 (135101892): NADH dehydrogenase (ubiquinone) Fe-S protein 4 [K03937]
* ND-15 (135110576): NADH dehydrogenase (ubiquinone) Fe-S protein 5 [K03938]
* ND-13A (135111399): NADH dehydrogenase (ubiquinone) Fe-S protein 6 [K03939]
* ND-13B (135108282): NADH dehydrogenase (ubiquinone) 1 alpha subcomplex subunit 5 [K03949]
* ND-19 (135092201): NADH dehydrogenase (ubiquinone) 1 alpha subcomplex subunit 8 [K03952]
* ND-39 (135102846): NADH dehydrogenase (ubiquinone) 1 alpha subcomplex subunit 9 [K03953]
* ND-42 (135110604): NADH dehydrogenase (ubiquinone) 1 alpha subcomplex subunit 10 [K03954]
* ND-ACP (135114861): NADH dehydrogenase (ubiquinone) 1 alpha/beta subcomplex 1, acyl-carrier protein [K03955]
* 135111733: NADH dehydrogenase (ubiquinone) 1 beta subcomplex subunit 2 [K03958]
* ND-B12 (135116170): NADH dehydrogenase (ubiquinone) 1 beta subcomplex subunit 3 [K03959]
* ND-SGDH (135094487): NADH dehydrogenase (ubiquinone) 1 beta subcomplex subunit 5 [K03961]
* ND-ASHI (135107497): NADH dehydrogenase (ubiquinone) 1 beta subcomplex subunit 8 [K03964]
* ND-B22 (135102079): NADH dehydrogenase (ubiquinone) 1 beta subcomplex subunit 9 [K03965]
* ND-PDSW (135110425): NADH dehydrogenase (ubiquinone) 1 beta subcomplex subunit 10 [K03966]
* ND-B14.5B (135104217): NADH dehydrogenase (ubiquinone) 1 subunit C2 [K03968]
* 135111773: cytochrome c [K08738]
* NP15.6 (135092194): NADH dehydrogenase (ubiquinone) 1 beta subcomplex subunit 11 [K11351]
* ND-B17.2 (135091364): NADH dehydrogenase (ubiquinone) 1 alpha subcomplex subunit 12 [K11352]
* ND-B16.6 (135095380): NADH dehydrogenase (ubiquinone) 1 alpha subcomplex subunit 13 [K11353]

Modules complete in this genome
* NADH dehydrogenase (ubiquinone) Fe-S protein/flavoprotein complex, mitochondria (M00143)
* Cytochrome bc1 complex respiratory unit (M00151)
* V-type ATPase, eukaryotes (M00160)
